MapMan bin: Cell cycle organisation > DNA replication > preinitiation > MCM replicative DNA helicase complex > associated component BICE1
Species: Chenopodium quinoa
Database: MapMan bin assignment (PLAZA 5.0)
Identifier: 13.2.1.2.8
Parent bin: Cell cycle organisation > DNA replication > preinitiation > MCM replicative DNA helicase complex

Genes assigned to this bin (4):
AUR62004920, AUR62021582, LOC110700678, LOC110737118
